Putrescine biosynthesis I

Organism: Aegilops umbellulata
Source: Plant Reactome R-AUM-1119447; GO: obsolete putrescine biosynthetic process from arginine (GO:0033388)

Inferred computationally, by protein orthology, from the curated rice pathway; names of forms and residue numbers follow that pathway's proteins.

Parent pathway: Amine and polyamine biosynthesis

Steps:

Step 1. Arginine decarboxylase
Inputs: L-Arg
Outputs: CO2 + AGM
Takes place in: cytosol
Catalyst: arginine decarboxylase, arginine decarboxylase activity (EC 4.1.1.19)
Where:
  L-Arg = L-argininium(1+)
  AGM = agmatinium(2+)
  arginine decarboxylase = any of AeUmb.TA1851.r1.7UG0040620, Homologues of pyridoxal-dependent decarboxylase protein (LOC_OS04G01690.1)
  Homologues of pyridoxal-dependent decarboxylase protein (LOC_OS04G01690.1) = any of AeUmb.TA1851.r1.3UG0043880, AeUmb.TA1851.r1.2UG0046910, AeUmb.TA1851.r1.1UG0001240
Leads on, in another pathway, to: Agmatine deiminase (in Putrescine biosynthesis II)

Participating genes (4): AeUmb.TA1851.r1.1UG0001240, AeUmb.TA1851.r1.2UG0046910, AeUmb.TA1851.r1.3UG0043880, AeUmb.TA1851.r1.7UG0040620